Organism: Oryza sativa ssp. indica
Source: MapMan bin assignment (PLAZA 5.0)

Genes assigned to this bin (2):
- OsR498G0306181500.01
- OsR498G0714737000.01

MapMan bin: RNA processing > pre-mRNA splicing > U1/U2/U4/U5-associated Sm accessory ribonucleoprotein complex > component Sm-G
Identifier: 16.2.2.7
Parent bin: RNA processing > pre-mRNA splicing > U1/U2/U4/U5-associated Sm accessory ribonucleoprotein complex
